Organism: Setaria italica
Source: MapMan bin assignment (PLAZA 5.0)

Genes assigned to this bin (1):
- Seita.9G406200

MapMan bin: Solute transport > carrier-mediated transport > CDF superfamily > CDF family > iron/zinc cation transporter (Fe/Zn-CDF)
Identifier: 24.2.9.2.1
Parent bin: Solute transport > carrier-mediated transport > CDF superfamily > CDF family
